Pathway: Cysteine and methionine metabolism - Metamycoplasma alkalescens
KEGG pathway mala00270
Organism: Metamycoplasma alkalescens (Prokaryotes > Bacteria > Mycoplasmatota > Metamycoplasma)
The steps and any description are KEGG's general ones. This genome's genes are matched to them by orthology.
Class: Metabolism > Amino acid metabolism

Cysteine and methionine are sulfur-containing amino acids. Cysteine is synthesized from serine through different pathways in different organism groups. In bacteria and plants, cysteine is converted from serine (via acetylserine) by transfer of hydrogen sulfide. In animals, methionine-derived homocysteine is used as sulfur source and its condensation product with serine (cystathionine) is converted to cysteine. Cysteine is metabolized to pyruvate in multiple routes. Methionine is an essential amino acid, which animals cannot synthesize. In bacteria and plants, methionine is synthesized from aspartate. S-Adenosylmethionine (SAM), synthesized from methionine and ATP, is a methyl group donor in many important transfer reactions including DNA methylation for regulation of gene expression. SAM may also be used to regenerate methionine in the methionine salvage pathway.

## Reactions
* L-Methionine => S-Adenosyl-L-methionine. Orthophosphate + Diphosphate + S-Adenosyl-L-methionine <=> ATP + L-Methionine + H2O (R00177, EC 2.5.1.6). Catalysed by S-adenosylmethionine synthetase: metK_2 (NCTC10135_00675).
* 5'-Methylthioadenosine => 5-Methylthio-D-ribose. 5'-Methylthioadenosine + H2O <=> Adenine + 5-Methylthio-D-ribose (R01401, EC 3.2.2.9). Catalysed by adenosylhomocysteine nucleosidase: pfs (NCTC10135_00007).
* S-Adenosyl-L-homocysteine => S-Ribosyl-L-homocysteine. S-Adenosyl-L-homocysteine + H2O <=> S-Ribosyl-L-homocysteine + Adenine (R00194, EC 3.2.2.9). Catalysed by adenosylhomocysteine nucleosidase: pfs.
* Mercaptopyruvate => 3-Mercaptolactate. 3-Mercaptolactate + NAD+ <=> Mercaptopyruvate + NADH + H+ (R03104, EC 1.1.1.27). Catalysed by L-lactate dehydrogenase: ldh_1 (NCTC10135_00088).
